Organism: Caballeronia insecticola. Proteins placed by automatic annotation (unreviewed entries).

Member: glucosamine-1-phosphate N-acetyltransferase (EC 2.3.1.157); UDP-N-acetylglucosamine diphosphorylase (EC 2.7.7.23). Genes: glmU (BRPE64_ACDS26550, R4WJ72)
  alpha-D-glucosamine 1-phosphate + acetyl-CoA = N-acetyl-alpha-D-glucosamine 1-phosphate + CoA + H(+) [RHEA:13725]
  N-acetyl-alpha-D-glucosamine 1-phosphate + UTP + H(+) = UDP-N-acetyl-alpha-D-glucosamine + diphosphate [RHEA:13509]
Member: UDP-3-O-(3-hydroxymyristoyl)glucosamine N-acyltransferase (EC 2.3.1.191). Genes: lpxD (BRPE64_ACDS11990, R4WGD5)
  a UDP-3-O-[(3R)-3-hydroxyacyl]-alpha-D-glucosamine + a (3R)-hydroxyacyl-[ACP] = a UDP-2-N,3-O-bis[(3R)-3-hydroxyacyl]-alpha-D-glucosamine + holo-[ACP] + H(+) [RHEA:53836]
Member: lipid-A-disaccharide synthase (EC 2.4.1.182). Genes: lpxB (BRPE64_ACDS12020, R4WVJ3)
  a lipid X + a UDP-2-N,3-O-bis[(3R)-3-hydroxyacyl]-alpha-D-glucosamine = a lipid A disaccharide + UDP + H(+) [RHEA:67828]

Pathway: LPS lipid A biosynthesis (bacterial outer membrane biogenesis) in Caballeronia insecticola.
